Hydrogen sulfide biosynthesis in Pseudomonas taiwanensis

Class: Sulfur metabolism. Proteins placed by automatic annotation (unreviewed entries).

Sub-pathway: sulfite from sulfate
Step 1 of 3: sulfate adenylyltransferase (EC 2.7.7.4). Genes: cysD (ICN73_11025, A0A7L9GLH5), cysN (ICN73_11030, A0A7L9GLV1)
  sulfate + ATP + H(+) = adenosine 5'-phosphosulfate + diphosphate [RHEA:18133]
